Organism: Physcomitrium patens
Source: MapMan bin assignment (MapMan 3, cosmoss V1.6)

Genes assigned to this bin (20):
Pp1s112_54V6.1, Pp1s117_54V6.1, Pp1s160_86V6.1, Pp1s214_25V6.1, Pp1s222_84V6.1, Pp1s344_26V6.1, Pp1s344_26V6.2, Pp1s344_26V6.3, Pp1s344_26V6.5, Pp1s41_95V6.1, Pp1s42_115V6.1, Pp1s91_54V6.2, Pp1s91_54V6.3, Pp1s92_55V6.1, Pp1s92_55V6.2, Pp1s92_55V6.3, Pp1s92_58V6.1, Pp1s9_164V6.1, Pp1s9_164V6.2, Pp1s9_164V6.3

MapMan bin: cell > motility > eukaryotes > axonemal dyneins > inner arm > monomeric species
Identifier: 31.6.1.4.2.1
Parent bin: cell > motility > eukaryotes > axonemal dyneins > inner arm
